L-proline degradation

Organism: Cajanus Cajan
Source: PigeonpeaCyc enzyme list, placed on PMN pathways by enzyme name (computationally predicted pathway/genome database)

Identifier: PROUT-PWY
Synonyms: L-proline utilization
Pathway class: L-proline Degradation
Evidence in the reference record: experimental

Summary (from the reference record of this pathway):
Like in other organisms, proline degradation in plants is catalyzed by sequential actions of two enzymes, proline dehydrogenase 1 and 1-pyrroline-5-carboxylate dehydrogenase. The cofactor of the former is unknown, whereas 1-pyrroline-5-carboxylate dehydrogenase uses both NAD+ and NADP+ as a cofactor, with a preference for NAD+. Both enzymes are localized in the mitochondria [PMID 12223682].

Steps:
1. an electron-transfer quinone + L-proline [in] => an electron-transfer quinol + H+ [in] + (S)-1-pyrroline-5-carboxylate [in] (EC 1.5.5.2; RXN-14903; location: inner membrane (sensu Gram-negative Bacteria))
   enzyme: proline dehydrogenase, encoded by CAJAN_20139.1, CAJAN_35236.1, CAJAN_29609.1
2. H+ + H2O + (S)-1-pyrroline-5-carboxylate <=> L-glutamate 5-semialdehyde (SPONTPRO-RXN; spontaneous)
3. L-glutamate 5-semialdehyde + H2O + NAD+ => L-glutamate + NADH + 2 H+ (EC 1.2.1.88; RXN-14116)
   enzyme: 1-pyrroline-5-carboxylate dehydrogenase, encoded by CAJAN_20389.1, CAJAN_12430.1, CAJAN_36043.1, CAJAN_01680.1, CAJAN_01681.1

Genes (8): CAJAN_20139.1, CAJAN_35236.1, CAJAN_29609.1, CAJAN_20389.1, CAJAN_12430.1, CAJAN_36043.1, CAJAN_01680.1, CAJAN_01681.1
